EMBL GEMs Limimonas halophila DSM 25584: Transport, Inner Membrane
Organism: Limimonas halophila DSM 25584
88 reactions and 52 genes.
The model file names no subsystems; reactions are grouped by the subsystem or pathway that their identifiers have in BiGG, VMH, KEGG or MetaCyc, so a group may be only a fragment of its pathway.

- 2-Acyl-sn-glycero-3-phosphoethanolamine (n-C12:0) [periplasm] -> 2-Acyl-sn-glycero-3-phosphoethanolamine (n-C12:0) [cytosol]. 2-Acyl-sn-glycero-3-phosphoethanolamine (n-C12:0) transporter via facilitated diffusion (periplasm), no gene assigned.
- 2-Acyl-sn-glycero-3-phosphoethanolamine (n-C14:0) [periplasm] -> 2-Acyl-sn-glycero-3-phosphoethanolamine (n-C14:0) [cytosol]. 2-Acyl-sn-glycero-3-phosphoethanolamine (n-C14:0) transporter via facilitated diffusion (periplasm), no gene assigned.
- 2-Acyl-sn-glycero-3-phosphoethanolamine (n-C14:1) [periplasm] -> 2-Acyl-sn-glycero-3-phosphoethanolamine (n-C14:1) [cytosol]. 2-Acyl-sn-glycero-3-phosphoethanolamine (n-C14:1) transporter via facilitated diffusion (periplasm), no gene assigned.
- 2-Acyl-sn-glycero-3-phosphoethanolamine (n-C16:1) [periplasm] -> 2-Acyl-sn-glycero-3-phosphoethanolamine (n-C16:1) [cytosol]. 2-Acyl-sn-glycero-3-phosphoethanolamine (n-C16:1) transporter via facilitated diffusion (periplasm), no gene assigned.
- 2-Acyl-sn-glycero-3-phosphoethanolamine (n-C18:0) [periplasm] -> 2-Acyl-sn-glycero-3-phosphoethanolamine (n-C18:0) [cytosol]. 2-Acyl-sn-glycero-3-phosphoethanolamine (n-C18:0) transporter via facilitated diffusion (periplasm), no gene assigned.
- 2-Acyl-sn-glycero-3-phosphoethanolamine (n-C18:1) [periplasm] -> 2-Acyl-sn-glycero-3-phosphoethanolamine (n-C18:1) [cytosol]. 2-Acyl-sn-glycero-3-phosphoethanolamine (n-C18:1) transporter via facilitated diffusion (periplasm), no gene assigned.
- 2-Acyl-sn-glycero-3-phosphoglycerol (n-C14:1) [periplasm] -> 2-Acyl-sn-glycero-3-phosphoglycerol (n-C14:1) [cytosol]. 2-Acyl-sn-glycero-3-phosphoglycerol (n-C14:1) transporter via facilitated diffusion (periplasm), no gene assigned.
- 2-Acyl-sn-glycero-3-phosphoglycerol (n-C16:1) [periplasm] -> 2-Acyl-sn-glycero-3-phosphoglycerol (n-C16:1) [cytosol]. 2-Acyl-sn-glycero-3-phosphoglycerol (n-C16:1) transporter via facilitated diffusion (periplasm), no gene assigned.
- 2-Acyl-sn-glycero-3-phosphoglycerol (n-C18:0) [periplasm] -> 2-Acyl-sn-glycero-3-phosphoglycerol (n-C18:0) [cytosol]. 2-Acyl-sn-glycero-3-phosphoglycerol (n-C18:0) transporter via facilitated diffusion (periplasm), no gene assigned.
- 2-Acyl-sn-glycero-3-phosphoglycerol (n-C18:1) [periplasm] -> 2-Acyl-sn-glycero-3-phosphoglycerol (n-C18:1) [cytosol]. 2-Acyl-sn-glycero-3-phosphoglycerol (n-C18:1) transporter via facilitated diffusion (periplasm), no gene assigned.
- 2-Oxobutanoate [cytosol] + H+ [cytosol] -> H+ [periplasm] + 2-Oxobutanoate [periplasm]. 2-oxobutanoate transport out via proton symport (periplasm), no gene assigned.
- H+ [periplasm] + 3-Oxoadipate [periplasm] <-> H+ [cytosol] + 3-Oxoadipate [cytosol]. 3OXOADPt LPAREN pp RPAREN, no gene assigned.
- H+ [periplasm] + 4-Hydroxyphenylacetate [periplasm] -> H+ [cytosol] + 4-Hydroxyphenylacetate [cytosol]. 4 hydroxyphenylacetate transport in via proton symport periplasm, encoded by WP_090019542.1 or WP_090019815.1.
- Adenine [periplasm] + H+ [periplasm] <-> Adenine [cytosol] + H+ [cytosol]. Adenine transport via proton symport (reversible) (periplasm), encoded by WP_090018711.1.
- ATP [cytosol] + H2O [cytosol] + L-Arginine [periplasm] -> ADP [cytosol] + L-Arginine [cytosol] + H+ [cytosol] + Phosphate [cytosol]. L-arginine transport via ABC system (periplasm) (EC 3.6.3.21), encoded by WP_090019838.1 and WP_090019840.1 and WP_090019848.1 and WP_090019850.1.
- Arsenite [cytosol] + Sodium [periplasm] -> Sodium [cytosol] + Arsenite [periplasm]. Arsenite transporter via sodium antiport (periplasm), encoded by WP_090018577.1.
- H+ [periplasm] + Butanol [periplasm] <-> H+ [cytosol] + Butanol [cytosol]. Butanol transport via proton symport (periplasm), no gene assigned.
- Butyrate (n-C4:0) [periplasm] + H+ [periplasm] <-> Butyrate (n-C4:0) [cytosol] + H+ [cytosol]. Butyrate transport via proton symport, reversible (periplasm), no gene assigned.
- ATP [cytosol] + H2O [cytosol] + Calcium [periplasm] -> ADP [cytosol] + Calcium [cytosol] + H+ [cytosol] + Phosphate [cytosol]. Calcium transport via ABC system (periplasm) (EC 3.6.3.8), encoded by WP_090019335.1.
- Catechol [periplasm] <-> Catechol [cytosol]. Catechol transport via diffusion   periplasm, no gene assigned.
- ATP [cytosol] + H2O [cytosol] + Choline [periplasm] -> ADP [cytosol] + Choline [cytosol] + H+ [cytosol] + Phosphate [cytosol]. Choline transport via ABC system (periplasm), encoded by (WP_090018106.1 and WP_090018346.1 and WP_090018347.1) or (WP_090018106.1 and WP_090018347.1 and WP_090018348.1).
- Choline [periplasm] + H+ [periplasm] -> Choline [cytosol] + H+ [cytosol]. Choline transport via proton symport (periplasm), encoded by WP_090019596.1 or WP_090020547.1.
- CO2 [periplasm] <-> CO2 [cytosol]. CO2 transporter via diffusion (periplasm), spontaneous (no gene).
- ATP [cytosol] + H2O [cytosol] + D-Carnitine [periplasm] -> ADP [cytosol] + D-Carnitine [cytosol] + H+ [cytosol] + Phosphate [cytosol]. D-carnitine transport via ABC system (periplasm), encoded by WP_090019101.1 and WP_090022301.1 and WP_090022309.1.
- D-Carnitine [periplasm] + H+ [periplasm] <-> D-Carnitine [cytosol] + H+ [cytosol]. D-carnitine outward transport (H+ antiport), no gene assigned.
- L-Cysteine [cytosol] -> L-Cysteine [periplasm]. L-cysteine export via facilitated transport, encoded by WP_090018354.1.
- Ethanol [periplasm] <-> Ethanol [cytosol]. Ethanol reversible transport via diffusion (periplasm), spontaneous (no gene).
- ATP [cytosol] + Coenzyme A [cytosol] + H+ [periplasm] + Isobutyrate [periplasm] -> AMP [cytosol] + H+ [cytosol] + Diphosphate [cytosol] + Isobutyryl-CoA [cytosol]. Fatty-acid--CoA ligase (isobutanoate transport via vectoral Co-A coupling), no gene assigned.
- GTP [cytosol] + H2O [cytosol] + Fe2+ [periplasm] -> Fe2+ [cytosol] + GDP [cytosol] + H+ [cytosol] + Phosphate [cytosol]. Iron (II) transport via ABC system (GTP) (periplasm), encoded by WP_090019007.1.
- GTP [cytosol] + H2O [cytosol] + Fe3+ [periplasm] -> Fe3+ [cytosol] + GDP [cytosol] + H+ [cytosol] + Phosphate [cytosol]. Iron (III) transport via ABC system (GTP) (periplasm), encoded by WP_090019007.1.
- ATP [cytosol] + H2O [cytosol] + Sn-Glycero-3-phosphocholine [periplasm] -> ADP [cytosol] + Sn-Glycero-3-phosphocholine [cytosol] + H+ [cytosol] + Phosphate [cytosol]. Sn-glycerol-3-phosphocholine transport via ABC system (periplasm), no gene assigned.
- ATP [cytosol] + H2O [cytosol] + Sn-Glycero-3-phosphoethanolamine [periplasm] -> ADP [cytosol] + Sn-Glycero-3-phosphoethanolamine [cytosol] + H+ [cytosol] + Phosphate [cytosol]. Sn-glycerol-3-phosphoethanolamine transport via ABC system (periplasm), no gene assigned.
- ATP [cytosol] + H2O [cytosol] + Glycerophosphoglycerol [periplasm] -> ADP [cytosol] + Glycerophosphoglycerol [cytosol] + H+ [cytosol] + Phosphate [cytosol]. Sn-glycerol-3-phosphoglycerol transport via ABC system (periplasm), no gene assigned.
- Phosphate [cytosol] + Glycerol 3-phosphate [periplasm] -> Glycerol 3-phosphate [cytosol] + Phosphate [periplasm]. Glycerol-3-phosphate : phosphate antiporter (periplasm), no gene assigned.
- Glycerol [cytosol] <-> Glycerol [periplasm]. Glycerol transport via channel (periplasm), spontaneous (no gene).
- ATP [cytosol] + H2O [cytosol] + Reduced glutathione [periplasm] -> ADP [cytosol] + Reduced glutathione [cytosol] + H+ [cytosol] + Phosphate [cytosol]. Reduced glutathione via ABC system (periplasm), encoded by (WP_090018356.1 and WP_090020594.1 and WP_090020636.1 and WP_090021584.1) or (WP_090018356.1 and WP_090020594.1 and WP_090020820.1 and WP_090021584.1) or (WP_090020594.1 and WP_090020634.1 and WP_090020820.1 and WP_090021584.1) or (WP_090020594.1 and WP_090020820.1 and WP_090021578.1 and WP_090021584.1).
- H2O [periplasm] <-> H2O [cytosol]. H2O transport via diffusion (periplasm), spontaneous (no gene).
- Hydrogen sulfide [cytosol] -> Hydrogen sulfide [periplasm]. H2s transport (periplasm), spontaneous (no gene).
- H2 [periplasm] <-> H2 [cytosol]. Hydrogen transport diffusion (periplasm), spontaneous (no gene).
- Hypoxanthine [periplasm] <-> Hypoxanthine [cytosol]. Hypoxanthine transport (periplasm), no gene assigned.
- ATP [cytosol] + H2O [cytosol] + L-Isoleucine [periplasm] -> ADP [cytosol] + H+ [cytosol] + L-Isoleucine [cytosol] + Phosphate [cytosol]. L-isoleucine transport via ABC system (periplasm), encoded by WP_090019306.1 and WP_090019423.1 and WP_090019425.1 and WP_090019584.1 and WP_090020713.1.
- ATP [cytosol] + H2O [cytosol] + L-Leucine [periplasm] -> ADP [cytosol] + H+ [cytosol] + L-Leucine [cytosol] + Phosphate [cytosol]. L-leucine transport via ABC system (periplasm), encoded by (WP_090018776.1 and WP_090019134.1 and WP_090019401.1 and WP_090020856.1) or (WP_090018954.1 and WP_090018956.1 and WP_090019134.1 and WP_090019233.1 and WP_090019395.1) or (WP_090019306.1 and WP_090019423.1 and WP_090019425.1 and WP_090019584.1 and WP_090020713.1).
- Methanol [periplasm] <-> Methanol [cytosol]. Methanol reversible transport via diffusion (periplasm), spontaneous (no gene).
- ATP [cytosol] + H2O [cytosol] + Ornithine [periplasm] -> ADP [cytosol] + H+ [cytosol] + Ornithine [cytosol] + Phosphate [cytosol]. Ornithine transport via ABC system (periplasm) (EC 3.6.3.21), encoded by WP_090019838.1 and WP_090019840.1 and WP_090019848.1 and WP_090019850.1.
- ATP [cytosol] + H2O [cytosol] + 1,2-didodecanoyl-sn-glycerol 3-phosphate [cytosol] -> ADP [cytosol] + H+ [cytosol] + Phosphate [cytosol] + 1,2-didodecanoyl-sn-glycerol 3-phosphate [periplasm]. Phosphatidate transport via ABC system (n-C12:0, periplasm), encoded by WP_090018178.1 or WP_090018375.1.
- ATP [cytosol] + H2O [cytosol] + 1,2-ditetradecanoyl-sn-glycerol 3-phosphate [cytosol] -> ADP [cytosol] + H+ [cytosol] + Phosphate [cytosol] + 1,2-ditetradecanoyl-sn-glycerol 3-phosphate [periplasm]. Phosphatidate transport via ABC system (n-C14:0, periplasm), encoded by WP_090018178.1 or WP_090018375.1.
- ATP [cytosol] + H2O [cytosol] + 1,2-ditetradec-7-enoyl-sn-glycerol 3-phosphate [cytosol] -> ADP [cytosol] + H+ [cytosol] + Phosphate [cytosol] + 1,2-ditetradec-7-enoyl-sn-glycerol 3-phosphate [periplasm]. Phosphatidate transport via ABC system (n-C14:1, periplasm), encoded by WP_090018178.1 or WP_090018375.1.
- ATP [cytosol] + H2O [cytosol] + 1,2-dihexadecanoyl-sn-glycerol 3-phosphate [cytosol] -> ADP [cytosol] + H+ [cytosol] + Phosphate [cytosol] + 1,2-dihexadecanoyl-sn-glycerol 3-phosphate [periplasm]. Phosphatidate transport via ABC system (n-C16:0, periplasm), encoded by WP_090018178.1 or WP_090018375.1.
- ATP [cytosol] + H2O [cytosol] + 1,2-dihexadec-9-enoyl-sn-glycerol 3-phosphate [cytosol] -> ADP [cytosol] + H+ [cytosol] + Phosphate [cytosol] + 1,2-dihexadec-9-enoyl-sn-glycerol 3-phosphate [periplasm]. Phosphatidate transport via ABC system (n-C16:1, periplasm), encoded by WP_090018178.1 or WP_090018375.1.
- ATP [cytosol] + H2O [cytosol] + 1,2-dioctadecanoyl-sn-glycerol 3-phosphate [cytosol] -> ADP [cytosol] + H+ [cytosol] + Phosphate [cytosol] + 1,2-dioctadecanoyl-sn-glycerol 3-phosphate [periplasm]. Phosphatidate transport via ABC system (n-C18:0, periplasm), encoded by WP_090018178.1 or WP_090018375.1.
- ATP [cytosol] + H2O [cytosol] + 1,2-dioctadec-11-enoyl-sn-glycerol 3-phosphate [cytosol] -> ADP [cytosol] + H+ [cytosol] + Phosphate [cytosol] + 1,2-dioctadec-11-enoyl-sn-glycerol 3-phosphate [periplasm]. Phosphatidate transport via ABC system (n-C18:1, periplasm), encoded by WP_090018178.1 or WP_090018375.1.
- ATP [cytosol] + H2O [cytosol] + Phosphatidylethanolamine (didodecanoyl, n-C12:0) [cytosol] -> ADP [cytosol] + H+ [cytosol] + Phosphate [cytosol] + Phosphatidylethanolamine (didodecanoyl, n-C12:0) [periplasm]. Phosphatidylethanolamine transport via ABC system (n-C12:0, periplasm), encoded by WP_090018178.1 or WP_090018375.1.
- ATP [cytosol] + H2O [cytosol] + Phosphatidylethanolamine (ditetradecanoyl, n-C14:0) [cytosol] -> ADP [cytosol] + H+ [cytosol] + Phosphate [cytosol] + Phosphatidylethanolamine (ditetradecanoyl, n-C14:0) [periplasm]. Phosphatidylethanolamine transport via ABC system (n-C14:0, periplasm), encoded by WP_090018178.1 or WP_090018375.1.
- ATP [cytosol] + H2O [cytosol] + Phosphatidylethanolamine (ditetradec-7-enoyl, n-C14:1) [cytosol] -> ADP [cytosol] + H+ [cytosol] + Phosphate [cytosol] + Phosphatidylethanolamine (ditetradec-7-enoyl, n-C14:1) [periplasm]. Phosphatidylethanolamine transport via ABC system (n-C14:1, periplasm), encoded by WP_090018178.1 or WP_090018375.1.
- ATP [cytosol] + H2O [cytosol] + Phosphatidylethanolamine (dihexadecanoyl, n-C16:0) [cytosol] -> ADP [cytosol] + H+ [cytosol] + Phosphate [cytosol] + Phosphatidylethanolamine (dihexadecanoyl, n-C16:0) [periplasm]. Phosphatidylethanolamine transport via ABC system (n-C16:0, periplasm), encoded by WP_090018178.1 or WP_090018375.1.
- ATP [cytosol] + H2O [cytosol] + Phosphatidylethanolamine (dihexadec-9enoyl, n-C16:1) [cytosol] -> ADP [cytosol] + H+ [cytosol] + Phosphate [cytosol] + Phosphatidylethanolamine (dihexadec-9enoyl, n-C16:1) [periplasm]. Phosphatidylethanolamine transport via ABC system (n-C16:1, periplasm), encoded by WP_090018178.1 or WP_090018375.1.
- ATP [cytosol] + H2O [cytosol] + Phosphatidylethanolamine (dioctadecanoyl, n-C18:0) [cytosol] -> ADP [cytosol] + H+ [cytosol] + Phosphate [cytosol] + Phosphatidylethanolamine (dioctadecanoyl, n-C18:0) [periplasm]. Phosphatidylethanolamine transport via ABC system (n-C18:0, periplasm), encoded by WP_090018178.1 or WP_090018375.1.
- ATP [cytosol] + H2O [cytosol] + Phosphatidylethanolamine (dioctadec-11-enoyl, n-C18:1) [cytosol] -> ADP [cytosol] + H+ [cytosol] + Phosphate [cytosol] + Phosphatidylethanolamine (dioctadec-11-enoyl, n-C18:1) [periplasm]. Phosphatidylethanolamine transport via ABC system (n-C18:1, periplasm), encoded by WP_090018178.1 or WP_090018375.1.
- ATP [cytosol] + H2O [cytosol] + Phosphatidylglycerol (didodecanoyl, n-C12:0) [cytosol] -> ADP [cytosol] + H+ [cytosol] + Phosphate [cytosol] + Phosphatidylglycerol (didodecanoyl, n-C12:0) [periplasm]. Phosphatidylglycerol transport via ABC system (n-C12:0, periplasm), encoded by WP_090018178.1 or WP_090018375.1.
- ATP [cytosol] + H2O [cytosol] + Phosphatidylglycerol (ditetradecanoyl, n-C14:0) [cytosol] -> ADP [cytosol] + H+ [cytosol] + Phosphate [cytosol] + Phosphatidylglycerol (ditetradecanoyl, n-C14:0) [periplasm]. Phosphatidylglycerol transport via ABC system (n-C14:0, periplasm), encoded by WP_090018178.1 or WP_090018375.1.
- ATP [cytosol] + H2O [cytosol] + Phosphatidylglycerol (ditetradec-7-enoyl, n-C14:1) [cytosol] -> ADP [cytosol] + H+ [cytosol] + Phosphate [cytosol] + Phosphatidylglycerol (ditetradec-7-enoyl, n-C14:1) [periplasm]. Phosphatidylglycerol transport via ABC system (n-C14:1, periplasm), encoded by WP_090018178.1 or WP_090018375.1.
- ATP [cytosol] + H2O [cytosol] + Phosphatidylglycerol (dihexadecanoyl, n-C16:0) [cytosol] -> ADP [cytosol] + H+ [cytosol] + Phosphate [cytosol] + Phosphatidylglycerol (dihexadecanoyl, n-C16:0) [periplasm]. Phosphatidylglycerol transport via ABC system (n-C16:0, periplasm), encoded by WP_090018178.1 or WP_090018375.1.
- ATP [cytosol] + H2O [cytosol] + Phosphatidylglycerol (dihexadec-9-enoyl, n-C16:1) [cytosol] -> ADP [cytosol] + H+ [cytosol] + Phosphate [cytosol] + Phosphatidylglycerol (dihexadec-9-enoyl, n-C16:1) [periplasm]. Phosphatidylglycerol transport via ABC system (n-C16:1, periplasm), encoded by WP_090018178.1 or WP_090018375.1.
- ATP [cytosol] + H2O [cytosol] + Phosphatidylglycerol (dioctadecanoyl, n-C18:0) [cytosol] -> ADP [cytosol] + H+ [cytosol] + Phosphate [cytosol] + Phosphatidylglycerol (dioctadecanoyl, n-C18:0) [periplasm]. Phosphatidylglycerol transport via ABC system (n-C18:0, periplasm), encoded by WP_090018178.1 or WP_090018375.1.
- ATP [cytosol] + H2O [cytosol] + Phosphatidylglycerol (dioctadec-11-enoyl, n-C18:1) [cytosol] -> ADP [cytosol] + H+ [cytosol] + Phosphate [cytosol] + Phosphatidylglycerol (dioctadec-11-enoyl, n-C18:1) [periplasm]. Phosphatidylglycerol transport via ABC system (n-C18:1, periplasm), encoded by WP_090018178.1 or WP_090018375.1.
- ATP [cytosol] + H2O [cytosol] + Phosphatidylglycerophosphate (didodecanoyl, n-C12:0) [cytosol] -> ADP [cytosol] + H+ [cytosol] + Phosphate [cytosol] + Phosphatidylglycerophosphate (didodecanoyl, n-C12:0) [periplasm]. Phosphatidylglycerophosphate transport via ABC system (n-C12:0, periplasm), encoded by WP_090018178.1 or WP_090018375.1.
- ATP [cytosol] + H2O [cytosol] + Phosphatidylglycerophosphate (ditetradecanoyl, n-C14:0) [cytosol] -> ADP [cytosol] + H+ [cytosol] + Phosphate [cytosol] + Phosphatidylglycerophosphate (ditetradecanoyl, n-C14:0) [periplasm]. Phosphatidylglycerophosphate transport via ABC system (n-C14:0, periplasm), encoded by WP_090018178.1 or WP_090018375.1.
- ATP [cytosol] + H2O [cytosol] + Phosphatidylglycerophosphate (ditetradec-7-enoyl, n-C14:1) [cytosol] -> ADP [cytosol] + H+ [cytosol] + Phosphate [cytosol] + Phosphatidylglycerophosphate (ditetradec-7-enoyl, n-C14:1) [periplasm]. Phosphatidylglycerophosphate transport via ABC system (n-C14:1, periplasm), encoded by WP_090018178.1 or WP_090018375.1.
- ATP [cytosol] + H2O [cytosol] + Phosphatidylglycerophosphate (dihexadecanoyl, n-C16:0) [cytosol] -> ADP [cytosol] + H+ [cytosol] + Phosphate [cytosol] + Phosphatidylglycerophosphate (dihexadecanoyl, n-C16:0) [periplasm]. Phosphatidylglycerophosphate transport via ABC system (n-C16:0, periplasm), encoded by WP_090018178.1 or WP_090018375.1.
- ATP [cytosol] + H2O [cytosol] + Phosphatidylglycerophosphate (dihexadec-9-enoyl, n-C16:1) [cytosol] -> ADP [cytosol] + H+ [cytosol] + Phosphate [cytosol] + Phosphatidylglycerophosphate (dihexadec-9-enoyl, n-C16:1) [periplasm]. Phosphatidylglycerophosphate transport via ABC system (n-C16:1, periplasm), encoded by WP_090018178.1 or WP_090018375.1.
- ATP [cytosol] + H2O [cytosol] + Phosphatidylglycerophosphate (dioctadecanoyl, n-C18:0) [cytosol] -> ADP [cytosol] + H+ [cytosol] + Phosphate [cytosol] + Phosphatidylglycerophosphate (dioctadecanoyl, n-C18:0) [periplasm]. Phosphatidylglycerophosphate transport via ABC system (n-C18:0, periplasm), encoded by WP_090018178.1 or WP_090018375.1.
- ATP [cytosol] + H2O [cytosol] + Phosphatidylglycerophosphate (dioctadec-11-enoyl, n-C18:1) [cytosol] -> ADP [cytosol] + H+ [cytosol] + Phosphate [cytosol] + Phosphatidylglycerophosphate (dioctadec-11-enoyl, n-C18:1) [periplasm]. Phosphatidylglycerophosphate transport via ABC system (n-C18:1, periplasm), encoded by WP_090018178.1 or WP_090018375.1.
- 3 Sodium [periplasm] + Phosphate [periplasm] -> 3 Sodium [cytosol] + Phosphate [cytosol]. Phosphate transport in via three Na+ symporter (periplasm), encoded by WP_090018470.1.
- H2O [cytosol] + Diphosphate [cytosol] -> 2 Phosphate [cytosol] + H+ [periplasm]. Inorganic diphosphatase (one proton translocation) (periplasm) (EC 3.6.1.1), encoded by WP_090018428.1.
- Sodium [periplasm] + Propionate (n-C3:0) [periplasm] -> Sodium [cytosol] + Propionate (n-C3:0) [cytosol]. Na+/Propionate symporter (periplasm), no gene assigned.
- H+ [periplasm] + Phenylpropanoate [periplasm] <-> H+ [cytosol] + Phenylpropanoate [cytosol]. 3-phenylpropionate transport via proton symport, reversible (periplasm), encoded by WP_090018679.1.
- ATP [cytosol] + H2O [cytosol] + L-Proline [periplasm] -> ADP [cytosol] + H+ [cytosol] + Phosphate [cytosol] + L-Proline [cytosol]. L-proline transport via ABC system (periplasm), encoded by (WP_090018106.1 and WP_090018346.1 and WP_090018347.1) or (WP_090018106.1 and WP_090018347.1 and WP_090018348.1) or (WP_090019101.1 and WP_090022301.1 and WP_090022309.1) or (WP_090018954.1 and WP_090018956.1 and WP_090019134.1 and WP_090019233.1 and WP_090019395.1).
- ATP [cytosol] + H2O [cytosol] + Putrescine [periplasm] -> ADP [cytosol] + H+ [cytosol] + Phosphate [cytosol] + Putrescine [cytosol]. Putrescine transport via ABC system (periplasm) (EC 3.6.3.31), encoded by WP_090020207.1 and WP_090020209.1 and WP_090020212.1 and WP_090020272.1.
- ATP [cytosol] + H2O [cytosol] + L-Valine [periplasm] -> ADP [cytosol] + H+ [cytosol] + Phosphate [cytosol] + L-Valine [cytosol]. L-valine transport via ABC system (periplasm), encoded by WP_090019306.1 and WP_090019423.1 and WP_090019425.1 and WP_090019584.1 and WP_090020713.1.
- H+ [periplasm] + Arsenate [periplasm] <-> Arsenate [cytosol] + H+ [cytosol]. Arsenate reversible transport via symport (periplasm), no gene assigned.
- Arsenate [cytosol] + Sodium [periplasm] -> Sodium [cytosol] + Arsenate [periplasm]. Arsenate transporter via sodium antiport (periplasm), encoded by WP_090018577.1.
- Formate [periplasm] + H+ [periplasm] -> Formate [cytosol] + H+ [cytosol]. Formate transport via proton symport (uptake only, periplasm), encoded by WP_090018218.1.
- Formate [cytosol] -> Formate [periplasm]. Formate transport via diffusion (cytoplasm to periplasm), encoded by WP_090018218.1.
- Formate [cytosol] + Oxalate [periplasm] <-> Oxalate [cytosol] + Formate [periplasm]. Oxalate:Formate antiporter (periplasm), no gene assigned.
- ATP [cytosol] + H2O [cytosol] + L-Lysine [periplasm] -> ADP [cytosol] + H+ [cytosol] + L-Lysine [cytosol] + Phosphate [cytosol]. L-lysine transport via ABC system (periplasm) (EC 3.6.3.21), encoded by WP_090019838.1 and WP_090019840.1 and WP_090019848.1 and WP_090019850.1.
- L-Lysine [cytosol] + H+ [periplasm] -> H+ [cytosol] + L-Lysine [periplasm]. L-lysine transport out via proton antiport (cytoplasm to periplasm), encoded by WP_090020234.1.
- H+ [periplasm] + Melibiose [periplasm] -> H+ [cytosol] + Melibiose [cytosol]. Melibiose transport in via symport (periplasm), encoded by WP_090021808.1.
- Melibiose [cytosol] + H+ [periplasm] -> H+ [cytosol] + Melibiose [periplasm]. Melibiose transport in via antiport (periplasm), no gene assigned.